Pathway: Biosynthesis of unsaturated fatty acids - Chryseobacterium balustinum
KEGG pathway cbp01040
Organism: Chryseobacterium balustinum (Prokaryotes > Bacteria > Bacteroidota > Chryseobacterium)
Derived from the reference map by orthology, which does not show that the pathway is active here.
Only part of this genome's gene assignments is listed here.
Class: Metabolism > Lipid metabolism

Reactions:
  Octadecanoyl-[acyl-carrier protein] => Oleoyl-[acyl-carrier protein]. Octadecanoyl-[acyl-carrier protein] + 2 Reduced ferredoxin + Oxygen + 2 H+ <=> Oleoyl-[acyl-carrier protein] + 2 Oxidized ferredoxin + 2 H2O (R03370, EC 1.14.19.2). Catalysed by acyl-[acyl-carrier protein] desaturase: EB354_08350.
